Valine, leucine and isoleucine degradation in Candidatus Odyssella acanthamoebae
Subsystem of KBase model GCF_000742835.1, a genome-scale metabolic model of Candidatus Odyssella acanthamoebae. It holds 14 reactions and 16 genes.
The model file names no subsystems; reactions are grouped by the subsystem or pathway that their identifiers have in BiGG, VMH, KEGG or MetaCyc, so a group may be only a fragment of its pathway.

reaction | equation | compartment | EC | gene rule | PMID
rxn01355_c0: Propanoyl-CoA:carbon-dioxide ligase (ADP-forming) | ATP + Propionyl-CoA + H2CO3 → ADP + Phosphate + H+ + D-methylmalonyl-CoA | cytosol | 6.4.1.3 | ID47_RS03665 | -
rxn01996_c0: Methylmalonyl-CoA epimerase | L-methylmalonyl-CoA ⇌ D-methylmalonyl-CoA | cytosol | 5.1.99.1 | ID47_RS05905 | -
rxn02933_c0: (2S,3S)-3-hydroxy-2-methylbutanoyl-CoA:NAD+ oxidoreductase | NAD + 2-methyl-3-hydroxy-butyryl-CoA ⇌ NADH + H+ + 2-Methylacetoacetyl-CoA | cytosol | 1.1.1.178, 1.1.1.35 | ID47_RS00470 | -
rxn00676_c0: acetyl-CoA:propanoyl-CoA 2-C-acetyltransferase | Acetyl-CoA + Propionyl-CoA ⇌ CoA + 2-Methylacetoacetyl-CoA | cytosol | 2.3.1.16, 2.3.1.9 | ID47_RS03850 and ID47_RS03590 and ID47_RS00465 | -
rxn01504_c0: (S)-3-Hydroxy-3-methylglutaryl-CoA hydro-lyase (trans-3-methylglutaconyl-CoA-forming) | HMG-CoA ⇌ H2O + 3-Methylglutaconyl-CoA | cytosol | 4.2.1.18 | ID47_RS02155 | -
rxn02889_c0: 3-Methylcrotonoyl-CoA:carbon-dioxide ligase (ADP-forming) | ATP + H2CO3 + Dimethylacryloyl-CoA ⇌ ADP + Phosphate + H+ + 3-Methylglutaconyl-CoA | cytosol | 6.4.1.4 | ID47_RS02150 or ID47_RS07505 | -
rxn01045_c0: L-Valine:NAD+ oxidoreductase(deaminating) | H2O + NAD + L-Valine ⇌ NADH + NH3 + H+ + 3-Methyl-2-oxobutanoate | cytosol | 1.4.1.-, 1.4.1.23, 1.4.1.9 | ID47_RS09410 | -
rxn02949_c0: (S)-3-Hydroxyisobutyryl-CoA hydro-lyase | H2O + Methacrylyl-CoA ⇌ (S)-3-Hydroxyisobutyryl-CoA | cytosol | 4.2.1.17 | ID47_RS10815 and ID47_RS07415 | -
rxn03433_c0: (S)-3-Hydroxyisobutyryl-CoA hydrolase | H2O + (S)-3-Hydroxyisobutyryl-CoA → CoA + H+ + 3-Hydroxyisobutyrate | cytosol | 3.1.2.4 | ID47_RS07425 | -
rxn00804_c0: L-leucine:NAD+ oxidoreductase(deaminating) | H2O + NAD + L-Leucine ⇌ NADH + NH3 + H+ + 4MOP | cytosol | 1.4.1.9 | ID47_RS09410 | -
rxn02934_c0: (2S,3S)-3-Hydroxy-2-methylbutanoyl-CoA hydro-liase | 2-methyl-3-hydroxy-butyryl-CoA ⇌ H2O + Tiglyl-CoA | cytosol | 4.2.1.17 | (ID47_RS10815 and ID47_RS07415) or ID47_RS00470 | -
rxn02270_c0: Branched-chain acyl-CoA dehydrogenase | FADH2 + Tiglyl-CoA → FAD + H+ + 2-Methylbutyryl-CoA | cytosol | 1.3.99.12 | ID47_RS07430 | -
rxn02866_c0: 3-Methylbutanoyl-CoA:(acceptor) 2,3-oxidoreductase | FADH2 + Dimethylacryloyl-CoA → FAD + H+ + Isovaleryl-CoA | cytosol | 1.3.8.4, 1.3.99.10, 1.3.99.3 | ID47_RS01845 | -
rxn00602_c0: (R)-Methylmalonyl-CoA CoA-carbonylmutase | L-methylmalonyl-CoA ⇌ Succinyl-CoA | cytosol | 5.4.99.2 | ID47_RS01625 | -